Phospholipid metabolism in Lactiplantibacillus xiangfangensis

Class: Lipid metabolism. Proteins placed by automatic annotation (unreviewed entries).

Member: acyl phosphate:glycerol-3-phosphate acyltransferase (EC 2.3.1.275). Genes: plsY (IV64_GL000679, A0A0R2M997)
  an acyl phosphate + sn-glycerol 3-phosphate = a 1-acyl-sn-glycero-3-phosphate + phosphate [RHEA:34075]
Member: phosphate acyltransferase (EC 2.3.1.274). Genes: plsX (IV64_GL000536, A0A0R2M8Y7)
  a fatty acyl-[ACP] + phosphate = an acyl phosphate + holo-[ACP] [RHEA:42292]
